# Rhizobium etli bv. mimosae str. Mim1

Carbohydrate-active enzymes of this genome, by CAZy family (locus or protein name [GenBank protein]).
Taxonomy ID: 1328306
Lineage: cellular organisms; Bacteria; Pseudomonadati; Pseudomonadota; Alphaproteobacteria; Hyphomicrobiales; Rhizobiaceae; Rhizobium/Agrobacterium group; Rhizobium; Rhizobium etli; Rhizobium etli bv. mimosae
Glycoside Hydrolases (GH) in 76 proteins; GlycosylTransferases (GT) in 70 proteins; Polysaccharide Lyases (PL) in 2 proteins; Carbohydrate Esterases (CE) in 6 proteins; Carbohydrate-Binding Modules (CBM) in 10 proteins

GH1 (1): REMIM1_CH03717 [AGS23445.1]
GH2 (4): REMIM1_CH02477 [AGS22251.1]; REMIM1_CH00492 [AGS20352.1]; REMIM1_CH04145 [AGS23855.1]; REMIM1_CH03783 (LacZ) [AGS23510.1]
GH3 (3): REMIM1_PD00352 [AGS24963.1]; REMIM1_CH01869 (NagZ) [AGS21669.1]; REMIM1_PF00403 (BglS) [AGS26069.1]
GH4 (2): REMIM1_PD00090 (Melα-1) [AGS24707.1]; REMIM1_PD00095 (Melα-2) [AGS24712.1]
GH5 (1): REMIM1_CH00233 [AGS20104.1]
GH8 (1): REMIM1_CH01558 [AGS21389.1]
GH10 (1): REMIM1_CH03268 [AGS23016.1]
GH13 (7): REMIM1_PF00643 [AGS26308.1]; REMIM1_CH03144 [AGS22894.1]; REMIM1_CH03343 (MalL) [AGS23089.1]; REMIM1_CH00712 (AglA) [AGS20564.1]; REMIM1_PD00008 (TreY) [AGS24626.1]; REMIM1_CH02270 (TreS) [AGS22052.1]; REMIM1_CH03342 (fragment) [AGS23088.1]
GH15 (1): REMIM1_PF00435 [AGS26101.1]
GH16 (1): REMIM1_CH03441 [AGS23186.1]
GH19 (1): REMIM1_CH01284 [AGS21119.1]
GH20 (2): REMIM1_CH03764 [AGS23491.1]; REMIM1_PD00411 [AGS25022.1]
GH23 (6): REMIM1_CH01837 [AGS21641.1]; REMIM1_CH02908 [AGS22666.1]; REMIM1_CH01388 [AGS21221.1]; REMIM1_CH02913 [AGS22671.1]; REMIM1_PE00023 [AGS25115.1]; REMIM1_PE00027 [AGS25119.1]
GH25 (3): REMIM1_CH02917 [AGS22675.1]; REMIM1_CH02254 [AGS22036.1]; REMIM1_CH01438 [AGS21269.1]
GH26 (1): REMIM1_CH00075 [AGS19953.1]
GH28 (1): REMIM1_PF00625 [AGS26290.1]
GH29 (1): REMIM1_PF00615 [AGS26280.1]
GH32 (2): REMIM1_PF00054 [AGS25724.1]; REMIM1_PD00372 [AGS24983.1]
GH33 (1): neuraminidase [AGS23986.1]
GH38 (1): REMIM1_PF00388 [AGS26055.1]
GH42 (1): REMIM1_CH02691 [AGS22458.1]
GH43+CBM91 (1): REMIM1_CH02473 (XynB) [AGS22247.1]
GH51 (1): REMIM1_PD00206 (AbfA) [AGS24819.1]
GH77 (1): REMIM1_PF00657 [AGS26322.1]
GH78 (1): REMIM1_PB00042 [AGS24165.1]
GH88 (1): REMIM1_PF00599 (UgL) [AGS26264.1]
GH91 (1): REMIM1_PD00373 [AGS24984.1]
GH94 (1): REMIM1_PD00417 [AGS25028.1]
GH102 (1): REMIM1_CH00009 [AGS19897.1]
GH103 (4): REMIM1_CH04218 [AGS23926.1]; REMIM1_CH02918 [AGS22676.1]; REMIM1_CH03633 [AGS23362.1]; REMIM1_CH00127 [AGS20002.1]
GH105 (1): REMIM1_PF00624 [AGS26289.1]
GH127 (1): REMIM1_CH03930 [AGS23644.1]
GH141 (1): REMIM1_CH01365 [AGS21198.1]
GH144 (1): REMIM1_CH04157 [AGS23867.1]
GH154 (2): REMIM1_CH00078 [AGS19956.1]; REMIM1_PF00595 [AGS26260.1]
GH176 (1): REMIM1_CH01245 [AGS21083.1]
GHnc (5): REMIM1_CH00561 [AGS20417.1]; REMIM1_CH00690 [AGS20542.1]; REMIM1_CH02640 [AGS22408.1]; REMIM1_CH03286 [AGS23034.1]; REMIM1_CH02638 [AGS22406.1]
GHnc+GH13 (1): REMIM1_PF00642 (GlgE) [AGS26307.1]
GT1 (4): REMIM1_PD00035 [AGS24653.1]; REMIM1_CH03281 (fragment) [AGS23029.1]; REMIM1_CH03282 (fragment) [AGS23030.1]; REMIM1_PD00037 [AGS24655.1]
GT2 (19): REMIM1_PD00382 [AGS24993.1]; REMIM1_CH00277 [AGS20146.1]; REMIM1_CH01535 [AGS21366.1]; REMIM1_CH00073 [AGS19951.1]; REMIM1_CH03252 [AGS23000.1]; REMIM1_CH03277 [AGS23025.1]; REMIM1_CH01536 [AGS21367.1]; REMIM1_CH03275 [AGS23023.1]; REMIM1_CH03279 [AGS23027.1]; REMIM1_CH01326 [AGS21160.1]; REMIM1_CH03254 [AGS23002.1]; REMIM1_CH03276 [AGS23024.1]; REMIM1_CH02798 [AGS22563.1]; REMIM1_CH03278 [AGS23026.1]; REMIM1_CH01363 [AGS21196.1]; REMIM1_CH03256 [AGS23004.1]; REMIM1_CH00791 [AGS20641.1]; REMIM1_CH01556 [AGS21387.1]; REMIM1_PE00349 (NodC) [AGS25436.1]
GT2+CEnc (1): REMIM1_CH03253 [AGS23001.1]
GT4 (18): REMIM1_CH01244 [AGS21082.1]; REMIM1_CH03009 (LpcC) [AGS22764.1]; REMIM1_CH01362 [AGS21195.1]; REMIM1_CH01574 [AGS21404.1]; REMIM1_CH04148 [AGS23858.1]; REMIM1_CH04146 [AGS23856.1]; REMIM1_CH03154 [AGS22904.1]; REMIM1_CH01361 [AGS21194.1]; REMIM1_CH03269 [AGS23017.1]; REMIM1_PA00061 (fragment) [AGS24013.1]; REMIM1_CH03444 [AGS23189.1]; REMIM1_CH00788 [AGS20638.1]; REMIM1_CH03443 [AGS23188.1]; REMIM1_PD00036 [AGS24654.1]; REMIM1_PD00049 [AGS24667.1]; REMIM1_PF00943 [AGS26604.1]; REMIM1_CH00780 [AGS20630.1]; REMIM1_CH00789 [AGS20639.1]
GT5 (1): REMIM1_CH03671 (GlgA) [AGS23399.1]
GT8 (3): REMIM1_CH03535 [AGS23267.1]; REMIM1_CH03452 [AGS23197.1]; REMIM1_CH03037 [AGS22790.1]
GT19 (1): REMIM1_CH01983 (LpxB) [AGS21773.1]
GT20 (1): REMIM1_CH00488 (OtsA) [AGS20348.1]
GT25 (1): REMIM1_CH01072 [AGS20915.1]
GT26 (2): REMIM1_CH00705 [AGS20557.1]; REMIM1_CH01366 [AGS21199.1]
GT28 (1): REMIM1_CH02895 (MurG) [AGS22654.1]
GT30 (1): REMIM1_CH00857 [AGS20705.1]
GT35 (1): REMIM1_CH03668 (GlgP) [AGS23396.1]
GT41 (1): REMIM1_CH00681 [AGS20533.1]
GT51 (6): REMIM1_CH01671 (MrcA) [AGS21494.1]; REMIM1_CH01268 [AGS21103.1]; REMIM1_CH01127 [AGS20970.1]; REMIM1_CH04109 (MtgA) [AGS23819.1]; REMIM1_CH00152 [AGS20026.1]; REMIM1_PD00009 [AGS24627.1]
GT83 (3): REMIM1_CH01325 [AGS21159.1]; REMIM1_CH01324 [AGS21158.1]; REMIM1_CH01327 [AGS21161.1]
GT84+GH189+GH94 (1): REMIM1_CH04094 (NdvB) [AGS23804.1]
GT119 (1): REMIM1_CH02896 (FtsW) [AGS22655.1]
GT121 (1): REMIM1_PA00004 [AGS23956.1]
GTnc (3): REMIM1_CH03448 [AGS23193.1]; REMIM1_CH00884 [AGS20732.1]; REMIM1_PE00570 [AGS25652.1]
PL33 (1): REMIM1_PF00602 [AGS26267.1]
PLnc (1): REMIM1_CH01947 [AGS21738.1]
CE4 (3): REMIM1_PE00350 (NodB) [AGS25437.1]; REMIM1_CH03195 [AGS22945.1]; REMIM1_CH01480 [AGS21311.1]
CE9 (1): REMIM1_CH04135 (NagA) [AGS23845.1]
CE11 (1): REMIM1_CH02886 (LpxC) [AGS22646.1]
CBM48+GH13 (6): REMIM1_PF00656 (TreZ) [AGS26321.1]; REMIM1_CH03673 (Glgx-1) [AGS23401.1]; REMIM1_CH03340 [AGS23086.1]; REMIM1_CH03669 (Glgβ-1) [AGS23397.1]; REMIM1_PF00644 (Glgβ-2) [AGS26309.1]; REMIM1_PD00219 (Glgx-2) [AGS24832.1]
CBM50 (2): REMIM1_CH01427 [AGS21259.1]; REMIM1_CH03626 [AGS23355.1]
CBM50+CBM50 (1): REMIM1_CH01878 [AGS21678.1]